L-tryptophan biosynthesis in Clostridium puniceum

Class: Amino-acid biosynthesis. Proteins placed by automatic annotation (unreviewed entries).

Sub-pathway: L-tryptophan from chorismate
Step 1 of 5: anthranilate synthase (EC 4.1.3.27). Genes: trpE (CLPUN_36800, A0A1S8TB01)
  chorismate + L-glutamine = anthranilate + pyruvate + L-glutamate + H(+) [RHEA:21732]
Step 2 of 5: anthranilate phosphoribosyltransferase (EC 2.4.2.18). Genes: trpD (CLPUN_36780, A0A1S8TAP1)
  N-(5-phospho-beta-D-ribosyl)anthranilate + diphosphate = 5-phospho-alpha-D-ribose 1-diphosphate + anthranilate [RHEA:11768]
Step 3 of 5: phosphoribosylanthranilate isomerase (EC 5.3.1.24). Genes: trpF (CLPUN_36760, A0A1S8TAS0)
  N-(5-phospho-beta-D-ribosyl)anthranilate = 1-(2-carboxyphenylamino)-1-deoxy-D-ribulose 5-phosphate [RHEA:21540]
Step 4 of 5: indole-3-glycerol-phosphate synthase (EC 4.1.1.48). Genes: trpC (CLPUN_36770, A0A1S8TB50)
  1-(2-carboxyphenylamino)-1-deoxy-D-ribulose 5-phosphate + H(+) = (1S,2R)-1-C-(indol-3-yl)glycerol 3-phosphate + CO2 + H2O [RHEA:23476]
Step 5 of 5: tryptophan synthase (EC 4.2.1.20). Genes: trpB_3 (CLPUN_36750, A0A1S8TAN8), trpA (CLPUN_36740, A0A1S8TAS8)
  (1S,2R)-1-C-(indol-3-yl)glycerol 3-phosphate + L-serine = D-glyceraldehyde 3-phosphate + L-tryptophan + H2O [RHEA:10532]
